IMP biosynthesis via salvage pathway in Phytoactinopolyspora halophila

Class: Purine metabolism. Proteins placed by automatic annotation (unreviewed entries).

Sub-pathway: IMP from hypoxanthine
Step 1 of 1: hypoxanthine phosphoribosyltransferase (EC 2.4.2.8). Genes: hpt (DPM12_16255, A0A329QGP6)
  GMP + diphosphate = guanine + 5-phospho-alpha-D-ribose 1-diphosphate [RHEA:25424]
  IMP + diphosphate = hypoxanthine + 5-phospho-alpha-D-ribose 1-diphosphate [RHEA:17973]
